Organism: Malus domestica
Source: MapMan bin assignment (PLAZA 5.0)

Genes assigned to this bin (2):
- MD02G1096600
- MD15G1221300

MapMan bin: Photosynthesis > calvin cycle > ribulose-1,5-bisphosphat carboxylase/oxygenase (RuBisCo) activity > RuBisCo assembly > auxiliary co-chaperone (CPN20)
Identifier: 1.2.1.2.2
Parent bin: Photosynthesis > calvin cycle > ribulose-1,5-bisphosphat carboxylase/oxygenase (RuBisCo) activity > RuBisCo assembly
